L-isoleucine biosynthesis in Sporothrix brasiliensis 5110

Class: Amino-acid biosynthesis. Proteins placed by automatic annotation (unreviewed entries).

Sub-pathway: 2-oxobutanoate from L-threonine
Step 1 of 1: threonine ammonia-lyase (EC 4.3.1.19). Genes: SPBR_04844 (A0A0C2ENK7)
  L-threonine = 2-oxobutanoate + NH4(+) [RHEA:22108]

Sub-pathway: L-isoleucine from 2-oxobutanoate
Step 1 of 4: acetolactate synthase (EC 2.2.1.6). Genes: SPBR_04649 (A0A0C2ELR9)
  2 pyruvate + H(+) = (2S)-2-acetolactate + CO2 [RHEA:25249]
Step 2 of 4: ketol-acid reductoisomerase (NADP(+)) (EC 1.1.1.86); ketol-acid reductoisomerase [NAD(P)(+)] (EC 1.1.1.383). Genes: SPBR_02765 (A0A0C2IVA7)
  (2R)-2,3-dihydroxy-3-methylbutanoate + NADP(+) = (2S)-2-acetolactate + NADPH + H(+) [RHEA:22068]
  (2R,3R)-2,3-dihydroxy-3-methylpentanoate + NADP(+) = (S)-2-ethyl-2-hydroxy-3-oxobutanoate + NADPH + H(+) [RHEA:13493]

Not placed at a step:
Other members. Genes: SPBR_04408 (A0A0C2FR21)
